A KEGG organism pathway
Organism: Candidatus Ruthia magnifica (Calyptogena magnifica) (Prokaryotes > Bacteria > other Gammaproteobacteria > Ruthturnera)
Genes are placed on KEGG's reference pathway by orthology. The organism may not use every step.

Reaction sequence 1
1. L-Glutamate => N-Acetyl-L-glutamate. Acetyl-CoA + L-Glutamate <=> CoA + N-Acetyl-L-glutamate (R00259, EC 2.3.1.1). Catalysed by amino-acid N-acetyltransferase: Rmag_0528; glutamate N-acetyltransferase / amino-acid N-acetyltransferase: Rmag_0704.
2. N-Acetyl-L-glutamate => N-Acetyl-L-glutamate 5-phosphate. ATP + N-Acetyl-L-glutamate <=> ADP + N-Acetyl-L-glutamate 5-phosphate (R02649, EC 2.7.2.8). Catalysed by acetylglutamate kinase: Rmag_0232.
3. N-Acetyl-L-glutamate 5-phosphate => N-Acetyl-L-glutamate 5-semialdehyde. N-Acetyl-L-glutamate 5-semialdehyde + Orthophosphate + NADP+ <=> N-Acetyl-L-glutamate 5-phosphate + NADPH + H+ (R03443, EC 1.2.1.38). Catalysed by N-acetyl-gamma-glutamyl-phosphate reductase: Rmag_1061.
4. N-Acetyl-L-glutamate 5-semialdehyde => N-Acetylornithine. N-Acetylornithine + 2-Oxoglutarate <=> N-Acetyl-L-glutamate 5-semialdehyde + L-Glutamate (R02283, EC 2.6.1.11). Catalysed by acetylornithine/N-succinyldiaminopimelate aminotransferase: Rmag_0453.
5. N-Acetylornithine <=> L-Ornithine. N-Acetylornithine + L-Glutamate <=> L-Ornithine + N-Acetyl-L-glutamate (R02282, EC 2.3.1.35). Catalysed by glutamate N-acetyltransferase / amino-acid N-acetyltransferase: Rmag_0704.

Reaction sequence 2
1. Carbamoyl phosphate + L-Ornithine => L-Citrulline. Carbamoyl phosphate + L-Ornithine <=> Orthophosphate + L-Citrulline (R01398, EC 2.1.3.3). Catalysed by ornithine carbamoyltransferase: Rmag_0452.
2. L-Citrulline + L-Aspartate => N-(L-Arginino)succinate. ATP + L-Citrulline + L-Aspartate <=> AMP + Diphosphate + N-(L-Arginino)succinate (R01954, EC 6.3.4.5). Catalysed by argininosuccinate synthase: Rmag_0151.
3. N-(L-Arginino)succinate => L-Arginine + Fumarate. N-(L-Arginino)succinate <=> Fumarate + L-Arginine (R01086, EC 4.3.2.1). Catalysed by argininosuccinate lyase: Rmag_0784.

Reaction sequence 3 (genes listed for only part of it)
1. Ammonia => L-Glutamine. ATP + L-Glutamate + Ammonia <=> ADP + Orthophosphate + L-Glutamine (R00253, EC 6.3.1.2). Catalysed by glutamine synthetase: Rmag_0498.
2. L-Glutamine => Carbamoyl phosphate. 2 ATP + L-Glutamine + HCO3- + H2O <=> 2 ADP + Orthophosphate + L-Glutamate + Carbamoyl phosphate (R00575, EC 6.3.5.5). Catalysed by carbamoyl-phosphate synthase large subunit: Rmag_0875; carbamoyl-phosphate synthase small subunit: Rmag_0877.
3. Carbamoyl phosphate => L-Citrulline. Reaction R01398 (Rmag_0452), as in step 1 of reaction sequence 2.
4. L-Citrulline => N-(L-Arginino)succinate. Reaction R01954 (Rmag_0151), as in step 2 of reaction sequence 2.
5. N-(L-Arginino)succinate => L-Arginine. Reaction R01086 (Rmag_0784), as in step 3 of reaction sequence 2.
6. L-Arginine => CO2 + Ammonia. Reaction R13308. No gene is listed for this step.

Further reactions
- L-Glutamine => Ammonia. L-Glutamine + H2O <=> L-Glutamate + Ammonia (R00256, EC 6.3.5.5). Catalysed by carbamoyl-phosphate synthase large subunit: Rmag_0875; carbamoyl-phosphate synthase small subunit: Rmag_0877.
- 2-Oxoglutarate => L-Glutamate. L-Aspartate + 2-Oxoglutarate <=> Oxaloacetate + L-Glutamate (R00355, EC 2.6.1.1). Catalysed by aspartate aminotransferase: Rmag_0425.

The pathway described above: Arginine biosynthesis - Candidatus Ruthia magnifica (Calyptogena magnifica)
KEGG pathway rma00220
Class: Metabolism > Amino acid metabolism

Modules complete in this genome
- Ornithine biosynthesis, glutamate => ornithine (M00028)
- Arginine biosynthesis, ornithine => arginine (M00844)
